Path2Models BMID000000141072: D-Glutamine and D-glutamate metabolism
Organism: Podospora anserina (strain S / ATCC MYA-4624 / DSM 980 / FGSC 10383)
3 reactions and 6 genes.
The model assigns no subsystems; reactions are grouped by the KEGG pathway of their KEGG reaction, so a group may be only a fragment of its pathway. Arrows are two-way because the pipeline did not curate directions.

1. L-Glutamine amidohydrolase (MNXR32746_i), EC 1.4.1.13, 1.4.7.1, 3.5.1.2, 3.5.1.38, 4.3.3.6, 6.3.5.4, 6.3.5.5
   H2O + L-glutamine zwitterion <=> NH4(+) + L-glutamate  (intracellular)
   Genes: PODANS_6_10030 [PODANS72p208] or PODANS_1_18080 [PODANSg4299] or PODANS_2_10220 [PODANSg8878]
   KEGG R00256

2. L-glutamate:NAD+ oxidoreductase (deaminating) (MNXR32818_i), EC 1.4.1.2, 1.4.1.3, 1.4.1.4
   H2O + NAD(+) + L-glutamate <=> H(+) + NADH(2-) + NH4(+) + 2-oxoglutarate  (intracellular)
   Genes: PODANS_7_6220 [PODANSg5013] or PODANS_2_6020 [PODANSg8412] or PODANS_3_6960 [PODANSg6535]
   KEGG R00243

3. L-Glutamate:NADP+ oxidoreductase (deaminating) (MNXR33333_i), EC 1.4.1.13, 1.4.1.2, 1.4.1.3, 1.4.1.4
   H2O + NADP(+) + L-glutamate <=> H(+) + NH4(+) + 2-oxoglutarate + NADPH  (intracellular)
   Genes: PODANS_2_6020 [PODANSg8412] or PODANS_7_6220 [PODANSg5013] or PODANS_3_6960 [PODANSg6535]
   KEGG R00248